Organism: Aspergillus eucalypticola CBS 122712. Proteins placed by automatic annotation (unreviewed entries).

Sub-pathway: L-glutamate 5-semialdehyde from L-glutamate
Step 2 of 2: glutamate-5-semialdehyde dehydrogenase (EC 1.2.1.41). Genes: BO83DRAFT_402138 (A0A317UUC8)
  L-glutamate 5-semialdehyde + phosphate + NADP(+) = L-glutamyl 5-phosphate + NADPH + H(+) [RHEA:19541]

Sub-pathway: L-glutamate 5-semialdehyde from L-ornithine
Step 1 of 1: ornithine aminotransferase (EC 2.6.1.13). Genes: BO83DRAFT_366406 (A0A317UYS4)
  a 2-oxocarboxylate + L-ornithine = L-glutamate 5-semialdehyde + an L-alpha-amino acid [RHEA:13877]

Sub-pathway: L-proline from L-glutamate 5-semialdehyde
Step 1 of 1: pyrroline-5-carboxylate reductase (EC 1.5.1.2). Genes: BO83DRAFT_380856 (A0A317V0W9)
  L-proline + NADP(+) = (S)-1-pyrroline-5-carboxylate + NADPH + 2 H(+) [RHEA:14109]

Pathway: L-proline biosynthesis (amino-acid biosynthesis) in Aspergillus eucalypticola CBS 122712.
